# Benzoate degradation - Collimonas arenae
KEGG pathway care00362
Organism: Collimonas arenae (Prokaryotes > Bacteria > Betaproteobacteria > Collimonas)
Derived from the reference map by orthology, which does not show that the pathway is active here.
Class: Metabolism > Xenobiotics biodegradation and metabolism

Catechol ortho-cleavage, catechol => 3-oxoadipate (module M00568, complete in this genome)
1. Catechol => cis,cis-Muconate. Catechol + Oxygen <=> cis,cis-Muconate (R00817, EC 1.13.11.1). Catalysed by catechol 1,2-dioxygenase: LT85_0145.
2. cis,cis-Muconate <=> (S)-5-Oxo-2,5-dihydrofuran-2-acetate (R06989, EC 5.5.1.1). Catalysed by muconate cycloisomerase: LT85_0143.
3. (S)-5-Oxo-2,5-dihydrofuran-2-acetate <=> 2-Oxo-2,3-dihydrofuran-5-acetate (R06990, EC 5.3.3.4). Catalysed by muconolactone D-isomerase: LT85_0144.
4. 2-Oxo-2,3-dihydrofuran-5-acetate => 3-Oxoadipate. 2-Oxo-2,3-dihydrofuran-5-acetate + H2O <=> 3-Oxoadipate (R02991, EC 3.1.1.24). Catalysed by 3-oxoadipate enol-lactonase: LT85_0146, LT85_1776.

Further reactions
* Cyclohexane-1-carboxylate => trans-4-Hydroxycyclohexanecarboxylate. Cyclohexane-1-carboxylate + 2 Reduced ferredoxin + Oxygen + 2 H+ <=> trans-4-Hydroxycyclohexanecarboxylate + 2 Oxidized ferredoxin + H2O (R13327, EC 1.14.15.40). Catalysed by ferredoxin, 2Fe-2S: LT85_1423.
* 2-Hydroxy-2,4-pentadienoate => 4-Hydroxy-2-oxopentanoate. 2-Hydroxy-2,4-pentadienoate + H2O <=> 4-Hydroxy-2-oxopentanoate (R02601, EC 4.2.1.80). Catalysed by 2-keto-4-pentenoate hydratase: LT85_0783.
* 2-Hydroxymuconate <=> gamma-Oxalocrotonate (R03966, EC 5.3.2.6). Catalysed by 4-oxalocrotonate tautomerase: LT85_1773, LT85_3965, LT85_4701.
* 3-Oxoadipate => 3-Oxoadipyl-CoA. Succinyl-CoA + 3-Oxoadipate <=> Succinate + 3-Oxoadipyl-CoA (R02990, EC 2.8.3.6). Catalysed by 3-oxoadipate CoA-transferase, alpha subunit: LT85_0150; 3-oxoadipate CoA-transferase, beta subunit: LT85_0151.
* 3-Oxoadipyl-CoA => Succinyl-CoA + Acetyl-CoA. Succinyl-CoA + Acetyl-CoA <=> CoA + 3-Oxoadipyl-CoA (R00829, EC 2.3.1.16, 2.3.1.174). Catalysed by acetyl-CoA acyltransferase: LT85_0592, LT85_3940; 3-oxoadipyl-CoA thiolase: LT85_0152.
* 3,4-Dihydroxybenzoate => 3-Carboxy-cis,cis-muconate. 3,4-Dihydroxybenzoate + Oxygen <=> 3-Carboxy-cis,cis-muconate (R01631, EC 1.13.11.3). Catalysed by protocatechuate 3,4-dioxygenase, alpha subunit: LT85_1778; protocatechuate 3,4-dioxygenase, beta subunit: LT85_1779.
* 3-Carboxy-cis,cis-muconate => 2-Carboxy-2,5-dihydro-5-oxofuran-2-acetate. 2-Carboxy-2,5-dihydro-5-oxofuran-2-acetate <=> 3-Carboxy-cis,cis-muconate (R03307, EC 5.5.1.2). Catalysed by 3-carboxy-cis,cis-muconate cycloisomerase: LT85_1777.
* 2-Carboxy-2,5-dihydro-5-oxofuran-2-acetate <=> 2-Oxo-2,3-dihydrofuran-5-acetate. 2-Carboxy-2,5-dihydro-5-oxofuran-2-acetate <=> 2-Oxo-2,3-dihydrofuran-5-acetate + CO2 (R03470, EC 4.1.1.44). Catalysed by 4-carboxymuconolactone decarboxylase: LT85_1966, LT85_3225.
* 4-Hydroxybenzoate <=> 3,4-Dihydroxybenzoate. 4-Hydroxybenzoate + Oxygen + NADPH + H+ <=> 3,4-Dihydroxybenzoate + NADP+ + H2O (R01298, EC 1.14.13.2). Catalysed by p-hydroxybenzoate 3-monooxygenase: LT85_1784.
* 3-Hydroxypimeloyl-CoA => 3-Oxopimeloyl-CoA. 3-Hydroxypimeloyl-CoA + NAD+ <=> 3-Oxopimeloyl-CoA + NADH + H+ (R05305, EC 1.1.1.35). Catalysed by 3-hydroxyacyl-CoA dehydrogenase / enoyl-CoA hydratase / 3-hydroxybutyryl-CoA epimerase: LT85_3596; 3-hydroxyacyl-CoA dehydrogenase: LT85_0591, LT85_3941.
* 3-Oxopimeloyl-CoA => Glutaryl-CoA. 3-Oxopimeloyl-CoA + CoA <=> Glutaryl-CoA + Acetyl-CoA (R05586, EC 2.3.1.16). Catalysed by acetyl-CoA acyltransferase: LT85_0592, LT85_3940.
* Glutaryl-CoA => Crotonoyl-CoA. Glutaryl-CoA + Electron-transferring flavoprotein <=> Crotonoyl-CoA + Reduced electron-transferring flavoprotein + CO2 (R02488, EC 1.3.8.6). Catalysed by glutaryl-CoA dehydrogenase: LT85_2005, LT85_3942.
* Crotonoyl-CoA => (S)-3-Hydroxybutanoyl-CoA. (S)-3-Hydroxybutanoyl-CoA <=> Crotonoyl-CoA + H2O (R03026, EC 4.2.1.17). Catalysed by enoyl-CoA hydratase: LT85_0779; 3-hydroxyacyl-CoA dehydrogenase / enoyl-CoA hydratase / 3-hydroxybutyryl-CoA epimerase: LT85_3596.
* Acetoacetyl-CoA => Acetyl-CoA. 2 Acetyl-CoA <=> CoA + Acetoacetyl-CoA (R00238, EC 2.3.1.16, 2.3.1.9). Catalysed by acetyl-CoA C-acetyltransferase: LT85_0322, LT85_2561, LT85_3595, LT85_3940, LT85_4862; acetyl-CoA acyltransferase: LT85_0592, LT85_3940.

Compounds on the reference map, across all species
Pyruvate; Acetyl-CoA; Oxaloacetate; Acetaldehyde; Catechol; Succinyl-CoA; Phenol; 4-Hydroxybenzoate; Benzoate; 2,3-Dihydroxybenzoate; 3,4-Dihydroxybenzoate; Acetoacetyl-CoA; Benzoyl-CoA; Glutaryl-CoA; Hydroquinone; 3-Hydroxybenzoate; 2-Hydroxy-2,4-pentadienoate; 2,5-Dihydroxybenzoate; 2-Hydroxymuconate semialdehyde; 3-Oxoadipate; Crotonoyl-CoA; Pimeloyl-CoA; (S)-3-Hydroxybutanoyl-CoA; 3-Carboxy-cis,cis-muconate; 2-Carboxy-2,5-dihydro-5-oxofuran-2-acetate; Benzene; Resorcinol; 2-Maleylacetate; 3-Oxoadipyl-CoA; Glutaconyl-1-CoA; cis,cis-Muconate; 2-Hydroxymuconate; 4-Methoxybenzoate; Benzene-1,2,4-triol; 4-Hydroxybenzoyl-CoA; gamma-Oxalocrotonate; 2-Oxo-2,3-dihydrofuran-5-acetate; 4-Hydroxy-2-oxopentanoate; 2-Pyrone-4,6-dicarboxylate; 3-Hydroxy-cis,cis-muconate; 4-Oxocyclohexanecarboxylate; cis-1,2-Dihydrobenzene-1,2-diol; 4-Carboxy-4-hydroxy-2-oxoadipate; (1E,3E)-4-Hydroxybuta-1,3-diene-1,2,4-tricarboxylate; trans-4-Hydroxycyclohexanecarboxylate; (1E)-4-Oxobut-1-ene-1,2,4-tricarboxylate; 3-Carboxy-2-hydroxymuconate semialdehyde; 4-Carboxy-2-hydroxymuconate semialdehyde; 3-Carboxy-2,5-dihydro-5-oxofuran-2-acetate; 2-Hydroxy-2-hydropyrone-4,6-dicarboxylate; Parapyruvate; 4-Methylene-2-oxoglutarate; (1R,6S)-1,6-Dihydroxycyclohexa-2,4-diene-1-carboxylate; Cyclohexa-1,5-diene-1-carbonyl-CoA; 2-Aminobenzenesulfonate; 3-Sulfocatechol; 3-Hydroxypimeloyl-CoA; 3-Oxopimeloyl-CoA; 6-Carboxyhex-2-enoyl-CoA; 6-Hydroxycyclohex-1-ene-1-carbonyl-CoA; Cyclohexa-2,5-diene-1-carbonyl-CoA; Cyclohexa-1,4-diene-1-carbonyl-CoA; Cyclohex-1-ene-1-carbonyl-CoA; 2-Hydroxycyclohexane-1-carbonyl-CoA; 2-Oxocyclohexane-1-carbonyl-CoA; 6-Oxocyclohex-1-ene-1-carbonyl-CoA; Cyclohexane-1-carboxylate; Cyclohexane-1-carbonyl-CoA; 5-Carboxy-2-pentenoyl-CoA; (S)-5-Oxo-2,5-dihydrofuran-2-acetate; 3,4-Didehydroadipyl-CoA; 3,4-Didehydroadipyl-CoA semialdehyde; 2,3-Epoxy-2,3-dihydrobenzoyl-CoA; 2,6-Dihydroxybenzoate; cis-4-Hydroxycyclohexane-1-carboxylate; 4-Oxocyclohex-2-ene-1-carboxylate; 4-Oxocyclohex-2,5-dienecarboxylate

Modules complete in this genome
* Catechol ortho-cleavage, catechol => 3-oxoadipate (M00568)

Related pathways
* Glycolysis / Gluconeogenesis; Citrate cycle (TCA cycle); Tyrosine metabolism; Phenylalanine metabolism; Chlorocyclohexane and chlorobenzene degradation; Aminobenzoate degradation; Folate biosynthesis
